Organism: Mycolicibacterium fluoranthenivorans. Proteins placed by automatic annotation (unreviewed entries).

Member: glutamate--cysteine ligase (EC 6.3.2.2). Genes: egtA (FHU31_005239, A0A7X5ZFK3)
  L-cysteine + L-glutamate + ATP = gamma-L-glutamyl-L-cysteine + ADP + phosphate + H(+) [RHEA:13285]
Member: L-histidine N(alpha)-methyltransferase (EC 2.1.1.44). Genes: egtD (FHU31_005236, A0A7X5ZFI7)
  L-histidine + 3 S-adenosyl-L-methionine = hercynine + 3 S-adenosyl-L-homocysteine + 3 H(+) [RHEA:38471]
Member: gamma-glutamyl hercynylcysteine S-oxide synthase (EC 1.14.99.50). Genes: egtB (FHU31_005238, A0A7X5ZFL2)
  gamma-L-glutamyl-L-cysteine + hercynine + O2 = gamma-L-glutamyl-hercynylcysteine S-oxide + H2O [RHEA:42672]
Member: hercynylcysteine S-oxide lyase (EC 4.4.1.36). Genes: egtE (FHU31_005235, A0A7X5U4D9)
  S-(hercyn-2-yl)-L-cysteine S-oxide + AH2 + H(+) = ergothioneine + pyruvate + A + NH4(+) [RHEA:42688]

Pathway: ergothioneine biosynthesis (amino-acid biosynthesis) in Mycolicibacterium fluoranthenivorans.
